One subsystem of Gut microbiome atlas model msp_1296c, a genome-scale metabolic model of unclassified Ruminococcaceae (metagenomic species pangenome msp_1296c): 6 reactions.
The model file names no subsystems; reactions are grouped by the subsystem or pathway that their identifiers have in BiGG, VMH, KEGG or MetaCyc, so a group may be only a fragment of its pathway.

- NADP + Isocitrate => NADPH + CO2 + 2-Oxoglutarate in the cytosol. Isocitrate:NADP+ oxidoreductase (decarboxylating) (EC 1.1.1.42), no gene assigned.
- H2O + GSH <=> L-Glutamate + Cys-Gly in the cytosol. glutathione hydralase (periplasmic) (EC 2.3.2.2, 3.4.11.4), no gene assigned.
- H2O + Cys-Gly <=> Glycine + L-Cysteine in the cytosol. membrane alanyl aminopeptidase (EC 3.4.11.2, 3.4.11.1, 3.4.11.23, 3.4.13.3), no gene assigned.
- S-Adenosylmethioninamine + Cadaverine => H+ + 5-Methylthioadenosine + Aminopropylcadaverine in the cytosol. S-adenosylmethioninamine:cadaverine 3-aminopropyltransferase (EC 2.5.1.16), no gene assigned.
- H2O + 2'-Deoxyribonucleoside diphosphate + Tryparedoxin disulfide => 2 H+ + Ribonucleoside diphosphate + Tryparedoxin in the cytosol. 2'-deoxyribonucleoside-diphosphate:tryparedoxin-disulfide (EC 1.17.4.1), no gene assigned.
- TSH + Ribonucleoside diphosphate => H2O + TSST + 2'-Deoxyribonucleoside diphosphate in the cytosol. 2'-deoxyribonucleoside-diphosphate:trypanothione-disulfide (EC 1.17.4.1), no gene assigned.

Subsystem: Glutathione metabolism